# Lipid metabolism > lipid trafficking > endoplasmic reticulum-plastid lipid transfer

Organism: Beta vulgaris subsp. vulgaris
Source: MapMan bin assignment (MapMan store resource 534)

Lipid metabolism > lipid trafficking > endoplasmic reticulum-plastid lipid transfer > phospholipid transverse translocation (13):
bv2_047710_fecm, bv_013210_ohae, bv6_140880_gatu, bv5_127060_wgsx, bv_003610_xqqu, bv7_156850_ehfm, bv6_155060_kjgn, bv4_084360_ewnm, bv_004220_eoei, bv_027530_raik, bv4_084660_swcq, bv7_170370_dnzr, bv3_050090_fieu

Lipid metabolism > lipid trafficking > endoplasmic reticulum-plastid lipid transfer > TGD lipid importer complex (3):
bv2_037350_jdqi, bv4_075120_xptm, bv9_216060_idgh

Lipid metabolism > lipid trafficking > endoplasmic reticulum-plastid lipid transfer > lipid trafficking cofactor (TGD4) (1):
bv3_070230_reqs

Lipid metabolism > lipid trafficking > endoplasmic reticulum-plastid lipid transfer > long-chain acyl-CoA synthetase (LACS9) (2):
- bv9_206090_rnuz
- bv1_020360_auuk

Identifier: 5.7.3
Parent bin: Lipid metabolism > lipid trafficking
Child terms with annotated genes: Lipid metabolism > lipid trafficking > endoplasmic reticulum-plastid lipid transfer > phospholipid transverse translocation (13); Lipid metabolism > lipid trafficking > endoplasmic reticulum-plastid lipid transfer > TGD lipid importer complex (3); Lipid metabolism > lipid trafficking > endoplasmic reticulum-plastid lipid transfer > lipid trafficking cofactor (TGD4) (1); Lipid metabolism > lipid trafficking > endoplasmic reticulum-plastid lipid transfer > long-chain acyl-CoA synthetase (LACS9) (2)
